Menaquinone biosynthesis in Desulfoluna limicola ASN36

Genome GCF_021654575.1 (Thermodesulfobacteriota); 8 of 12 orthologous groups present.

- MenH, 2-succinyl-6-hydroxy-2,4-cyclohexadiene-1-carboxylate synthase (COG0596; EC 4.2.99.20): L6434_RS02440 (WP_236891169.1, 679 aa), L6434_RS03375 (WP_236891352.1, 272 aa), L6434_RS06045 (WP_236891895.1, 260 aa), L6434_RS06435 (WP_236891979.1, 308 aa), L6434_RS08985 (WP_236892564.1, 273 aa), L6434_RS09730 (WP_236892705.1, 283 aa), L6434_RS09740 (WP_236892707.1, 310 aa), L6434_RS09760 (WP_236892711.1, 822 aa), L6434_RS11700 (WP_236893079.1, 383 aa), L6434_RS13655 (WP_236888616.1, 313 aa), L6434_RS15830 (WP_236889051.1, 282 aa), L6434_RS16345 (WP_236889154.1, 263 aa), L6434_RS18090 (WP_236889531.1, 259 aa), L6434_RS20815 (WP_236890038.1, 196 aa), L6434_RS20910 (WP_236890057.1, 293 aa), L6434_RS21660 (WP_236890198.1, 268 aa), L6434_RS22300 (WP_236890324.1, 251 aa)
- MenE/FadK, O-succinylbenzoic acid-CoA ligase (COG0318; EC 6.2.1.26): L6434_RS00055 (WP_236890699.1, 625 aa), L6434_RS01855 (WP_236891041.1, 527 aa), L6434_RS09125 (WP_236892590.1, 564 aa), L6434_RS09130 (WP_236892591.1, 568 aa), L6434_RS12805 (WP_236888450.1, 465 aa), L6434_RS17830 (WP_236889469.1, 544 aa), L6434_RS22885 (WP_236890443.1, 549 aa)
- FadM, 1,4-dihydroxy-2-naphthoyl-CoA hydrolase (COG0824; EC 3.1.2.28): L6434_RS06025 (WP_236891889.1, 147 aa), L6434_RS13800 (WP_236888649.1, 142 aa), L6434_RS16020 (WP_236889089.1, 131 aa)
- MenA, 1,4-dihydroxy-2-naphthoate polyprenyltransferase (COG1575; EC 2.5.1.74): L6434_RS22970 (WP_236890460.1, 294 aa)
- MqnA, Chorismate dehydratase (COG1427; EC 4.2.1.151): L6434_RS07620 (WP_236892278.1, 299 aa)
- Add, 6-amino-6-deoxyfutalosine deaminase (COG1816; EC 3.5.4.40): L6434_RS21050 (WP_236890081.1, 334 aa)
- MtnN, Futalosine hydrolase (COG0775; EC 3.2.2.26): L6434_RS07610 (WP_236892276.1, 250 aa), L6434_RS21165 (WP_236890103.1, 251 aa)
- MqnD, 1,4-dihydroxy-6-naphtoate synthase (COG2107; EC 4.1.-.-): L6434_RS07615 (WP_236892277.1, 275 aa)
Not found in this genome: MenF (COG1169), MenD (COG1165), MenC (COG1441), MenB (COG0447)
